A KEGG organism pathway
Organism: Fusarium falciforme (Eukaryotes > Fungi > Ascomycetes > Sordariomycetes)
Projected from a reference pathway through KEGG orthologs, so not all of it need apply to this organism.

Interactions and regulation (reference wiring, genes placed by orthology)
- Key: -> activation, -| inhibition, => induced expression, =| repressed expression, --- binding, -+- dissociation, ..> indirect effect, -/- lost interaction, ... state change.
- NCS54_01046500 [CDC42] -> NCS54_00418600 [WASL]
- NCS54_00418600 [WASL] -> NCS54_01078500 [ACTR2] group (NCS54_01078500 [ACTR2], NCS54_00655200 [ACTR3], NCS54_00123800 [ARPC5], NCS54_00438100 [ARPC4], NCS54_00022400 [ARPC3], NCS54_00089800 [ARPC1A_B], NCS54_00548800 [ARPC2])

Genes
- NCS54_01046500: Cell division control protein 42-like protein [K04393]
- NCS54_00429800: Hypothetical protein [K04392]
- NCS54_00418600: Hypothetical protein [K23612]
- NCS54_01078500: Actin-related protein, ARP2 class [K17260]
- NCS54_00655200: Actin-related protein, ARP3 class [K18584]
- NCS54_00089800: Actin-related protein 2/3 complex subunit [K05757]
- NCS54_00548800: Arp2/3 complex 34 kDa subunit [K05758]
- NCS54_00022400: Actin-related protein 2/3 complex subunit 3 [K05756]
- NCS54_00438100: Actin-related protein 2/3 complex subunit 4 [K05755]
- NCS54_00123800: Actin-related protein 2/3 complex subunit 5 [K05754]
- NCS54_00539000: Hypothetical protein [K16938]
- NCS54_01028000: Clathrin heavy chain [K04646]
- NCS54_00233500: HORMA domain-containing protein [K13728]
- NCS54_01068200: Hypothetical protein [K04513]

The pathway described above: Bacterial invasion of epithelial cells - Fusarium falciforme
KEGG pathway ffc05100
Class: Human Diseases > Infectious disease: bacterial
